# DUSP4
Organism: Homo sapiens

Predicted complexes listed under this subunit:
1. GADD45G, DUSP4 [hu.MAP3]
2. DUSP4, INF2, TSTD2, BBS10, PHLDA1, PSD3 [hu.MAP3]